Coenzyme A biosynthesis in Halobacillus alkaliphilus

Class: Cofactor biosynthesis. Proteins placed by automatic annotation (unreviewed entries).

Sub-pathway: CoA from (R)-pantothenate
Step 1 of 5: pantothenate kinase (EC 2.7.1.33). Genes: coaX (SAMN05216353_16211, A0A1I2T6J9)
  (R)-pantothenate + ATP = (R)-4'-phosphopantothenate + ADP + H(+) [RHEA:16373]
Step 3 of 5: phosphopantothenoylcysteine decarboxylase (EC 4.1.1.36); phosphopantothenate--cysteine ligase (CTP) (EC 6.3.2.5). Genes: coaBC (SAMN05216353_12929, A0A1I2Q4R9)
  N-[(R)-4-phosphopantothenoyl]-L-cysteine + H(+) = (R)-4'-phosphopantetheine + CO2 [RHEA:16793]
  (R)-4'-phosphopantothenate + L-cysteine + CTP = N-[(R)-4-phosphopantothenoyl]-L-cysteine + CMP + diphosphate + H(+) [RHEA:19397]
Step 4 of 5: pantetheine-phosphate adenylyltransferase (EC 2.7.7.3). Genes: coaD (SAMN05216353_11527, A0A1I2MTW9)
  (R)-4'-phosphopantetheine + ATP + H(+) = 3'-dephospho-CoA + diphosphate [RHEA:19801]
Step 5 of 5: dephospho-CoA kinase (EC 2.7.1.24). Genes: coaE (SAMN05216353_12229, A0A1I2NZW0)
  3'-dephospho-CoA + ATP = ADP + CoA + H(+) [RHEA:18245]
